Organism: Beta vulgaris
Source: MapMan bin assignment (PLAZA 5.0)

Genes assigned to this bin (1):
- EL10Ac3g06328

MapMan bin: RNA processing > organelle machinery > RNA modification > C-to-U RNA editing > PPR-type RNA editing factor activities > RNA editing factor (MEF18)
Identifier: 16.11.3.3.4.13
Parent bin: RNA processing > organelle machinery > RNA modification > C-to-U RNA editing > PPR-type RNA editing factor activities
